7-cyano-7-deazaguanine biosynthesis in Methylophaga muralis

Class: Purine metabolism. Proteins placed by automatic annotation (unreviewed entries).

Member: 6-carboxytetrahydropterin synthase (EC 4.1.2.50). Genes: queD (A9E74_01149, A0A1E3GSS1)
  7,8-dihydroneopterin 3'-triphosphate + H2O = 6-carboxy-5,6,7,8-tetrahydropterin + triphosphate + acetaldehyde + 2 H(+) [RHEA:27966]
Member: 7-carboxy-7-deazaguanine synthase (EC 4.3.99.3). Genes: queE (A9E74_00003, A0A1E3GXE5)
  6-carboxy-5,6,7,8-tetrahydropterin + H(+) = 7-carboxy-7-carbaguanine + NH4(+) [RHEA:27974]
Member: 7-cyano-7-deazaguanine synthase (EC 6.3.4.20). Genes: queC (A9E74_00002, A0A1E3GVF0)
  7-carboxy-7-carbaguanine + NH4(+) + 2 ATP = 7-cyano-7-carbaguanine + 2 AMP + 2 diphosphate + 2 H(+) [RHEA:27982]
